Organism: Nonomuraea turkmeniaca. Proteins placed by automatic annotation (unreviewed entries).

Sub-pathway: 4-amino-2-methyl-5-diphosphomethylpyrimidine from 5-amino-1-(5-phospho-D-ribosyl)imidazole
Step 2 of 3: hydroxymethylpyrimidine kinase (EC 2.7.1.49); phosphooxymethylpyrimidine kinase (EC 2.7.4.7). Genes: thiD (ETD86_01255, A0A5S4FXS8)
  4-amino-5-hydroxymethyl-2-methylpyrimidine + ATP = 4-amino-2-methyl-5-(phosphooxymethyl)pyrimidine + ADP + H(+) [RHEA:23096]
  4-amino-2-methyl-5-(phosphooxymethyl)pyrimidine + ATP = 4-amino-2-methyl-5-(diphosphooxymethyl)pyrimidine + ADP [RHEA:19893]

Sub-pathway: thiamine phosphate from 4-amino-2-methyl-5-diphosphomethylpyrimidine and 4-methyl-5-(2-phosphoethyl)-thiazole
Step 1 of 1: thiamine phosphate synthase (EC 2.5.1.3). Genes: thiE (ETD86_42395, A0A5S4FKT4)
  4-methyl-5-(2-phosphooxyethyl)-thiazole + 4-amino-2-methyl-5-(diphosphooxymethyl)pyrimidine + H(+) = thiamine phosphate + diphosphate [RHEA:22328]
  2-[(2R,5Z)-2-carboxy-4-methylthiazol-5(2H)-ylidene]ethyl phosphate + 4-amino-2-methyl-5-(diphosphooxymethyl)pyrimidine + 2 H(+) = thiamine phosphate + CO2 + diphosphate [RHEA:47844]
  2-(2-carboxy-4-methylthiazol-5-yl)ethyl phosphate + 4-amino-2-methyl-5-(diphosphooxymethyl)pyrimidine + 2 H(+) = thiamine phosphate + CO2 + diphosphate [RHEA:47848]

Not placed at a step:
Member: tRNA uracil 4-sulfurtransferase (EC 2.8.1.4). Genes: thiI (ETD86_34980, A0A5S4F6U8)
  [ThiI sulfur-carrier protein]-S-sulfanyl-L-cysteine + a uridine in tRNA + 2 reduced [2Fe-2S]-[ferredoxin] + ATP + H(+) = [ThiI sulfur-carrier protein]-L-cysteine + a 4-thiouridine in tRNA + 2 oxidized [2Fe-2S]-[ferredoxin] + AMP + diphosphate [RHEA:24176]
  [ThiS sulfur-carrier protein]-C-terminal Gly-Gly-AMP + S-sulfanyl-L-cysteinyl-[cysteine desulfurase] + AH2 = [ThiS sulfur-carrier protein]-C-terminal-Gly-aminoethanethioate + L-cysteinyl-[cysteine desulfurase] + A + AMP + 2 H(+) [RHEA:43340]
Member: phosphomethylpyrimidine synthase (EC 4.1.99.17). Genes: thiC (ETD86_40770, A0A5S4F2M3)
  5-amino-1-(5-phospho-beta-D-ribosyl)imidazole + S-adenosyl-L-methionine = 4-amino-2-methyl-5-(phosphooxymethyl)pyrimidine + CO + 5'-deoxyadenosine + formate + L-methionine + 3 H(+) [RHEA:24840]
Member: thiazole synthase (EC 2.8.1.10). Genes: thiG (ETD86_42370, A0A5S4F193)
  [ThiS sulfur-carrier protein]-C-terminal-Gly-aminoethanethioate + 2-iminoacetate + 1-deoxy-D-xylulose 5-phosphate = [ThiS sulfur-carrier protein]-C-terminal Gly-Gly + 2-[(2R,5Z)-2-carboxy-4-methylthiazol-5(2H)-ylidene]ethyl phosphate + 2 H2O + H(+) [RHEA:26297]

Pathway: thiamine diphosphate biosynthesis (cofactor biosynthesis) in Nonomuraea turkmeniaca.
